Carbohydrate metabolism > nucleotide sugar biosynthesis > UDP-D-galacturonic acid biosynthesis > salvage biosynthesis
Chenopodium quinoa, MapMan bin assignment (PLAZA 5.0)

Identifier: 3.13.4.2
Parent bin: Carbohydrate metabolism > nucleotide sugar biosynthesis > UDP-D-galacturonic acid biosynthesis
Child terms with annotated genes: Carbohydrate metabolism > nucleotide sugar biosynthesis > UDP-D-galacturonic acid biosynthesis > salvage biosynthesis > galacturonokinase (2)

Carbohydrate metabolism > nucleotide sugar biosynthesis > UDP-D-galacturonic acid biosynthesis > salvage biosynthesis > galacturonokinase (2):
- AUR62021329
- LOC110692284 (galacturonokinase-like)
